Acetoin degradation in Anoxybacillus pushchinoensis

Class: Ketone degradation. Proteins placed by automatic annotation (unreviewed entries).

Other members. Genes: SAMN05216169_100396 (A0A1I0SM51)
